A KEGG organism pathway
Organism: Helicobacter apodemus (Prokaryotes > Bacteria > Campylobacterota > Helicobacter)
Projected from a reference pathway through KEGG orthologs, so not all of it need apply to this organism.
Only part of this genome's gene assignments is listed here.

Genes
- CDV25_02280: hypothetical protein [K02316; EC 2.7.7.101]
- dnaG (CDV25_02380): DNA primase [K02316; EC 2.7.7.101]
- CDV25_07320: DNA polymerase III subunit delta [K02340; EC 2.7.7.7]
- CDV25_07310: single-stranded DNA-binding protein [K03111]

Name of this pathway: DNA replication - Helicobacter apodemus
KEGG pathway had03030
Class: Genetic Information Processing > Replication and repair
